Gluconeogenesis in Bilifractor porci

Class: Carbohydrate biosynthesis. Proteins placed by automatic annotation (unreviewed entries).

Member: fructose-bisphosphatase (EC 3.1.3.11). Genes: fbp (FYJ60_07570, A0A7X2P8L4)
  beta-D-fructose 1,6-bisphosphate + H2O = beta-D-fructose 6-phosphate + phosphate [RHEA:11064]
Member: glucose-6-phosphate isomerase (EC 5.3.1.9). Genes: pgi (FYJ60_04665, A0A7X2P7D1)
  alpha-D-glucose 6-phosphate = beta-D-fructose 6-phosphate [RHEA:11816]
Member: triose-phosphate isomerase (EC 5.3.1.1). Genes: tpiA (FYJ60_07135, A0A7X2P8L8), FYJ60_09550 (A0A7X2P980)
  D-glyceraldehyde 3-phosphate = dihydroxyacetone phosphate [RHEA:18585]
Member: phosphoenolpyruvate carboxykinase (ATP) (EC 4.1.1.49). Genes: pckA (FYJ60_05960, A0A7X2P7U3)
  oxaloacetate + ATP = phosphoenolpyruvate + ADP + CO2 [RHEA:18617]
Member: L-serine ammonia-lyase (EC 4.3.1.17). Genes: sdaAB (FYJ60_11450, A0A7X2TQL0)
  L-serine = pyruvate + NH4(+) [RHEA:19169]
